# Neuroactive ligand signaling - Osmia bicornis bicornis (red mason bee)
KEGG pathway obb04082
Organism: Osmia bicornis bicornis (red mason bee) (Eukaryotes > Animals > Insects > Hymenoptera)
The steps and any description are KEGG's general ones. This genome's genes are matched to them by orthology.
Class: Environmental Information Processing > Signaling molecules and interaction

Interactions and regulation (reference wiring, genes placed by orthology):
  Key: -> activation, -| inhibition, => induced expression, =| repressed expression, --- binding, -+- dissociation, ..> indirect effect, -/- lost interaction, ... state change.
  Galphaq -> Plc21C/114871818 [PLCB]/114873220 [PLCB]
  Plc21C/114871818 [PLCB]/114873220 [PLCB] is linked to Pkc53E via Diacylglycerol

Genes:
  Galphaq (114880218): guanine nucleotide-binding protein G(q) subunit alpha isoform X1 [K04634]
  114871818: 1-phosphatidylinositol 4,5-bisphosphate phosphodiesterase-like isoform X1 [K05858; EC 3.1.4.11]
  114873220: 1-phosphatidylinositol 4,5-bisphosphate phosphodiesterase-like isoform X1 [K05858; EC 3.1.4.11]
  Plc21C (114877776): 1-phosphatidylinositol 4,5-bisphosphate phosphodiesterase classes I and II isoform X1 [K05858; EC 3.1.4.11]
  Pkc53E (114875976): protein kinase C, brain isozyme isoform X1 [K02677; EC 2.7.11.13]
